# Nucleotide excision repair - Pseudomonas parafulva
KEGG pathway ppv03420
Organism: Pseudomonas parafulva (Prokaryotes > Bacteria > other Gammaproteobacteria > Pseudomonas)
Genes are placed on KEGG's reference pathway by orthology. The organism may not use every step.
Class: Genetic Information Processing > Replication and repair

[Genes]
- NJ69_10460: transcription-repair coupling factor [K03723; EC 5.6.2.4]
- NJ69_16150: excinuclease ABC subunit A [K03701]
- NJ69_09130: excinuclease ABC subunit A [K03701]
- NJ69_03815: excinuclease ABC subunit B [K03702]
- uvrC (NJ69_04975): excinuclease ABC subunit C [K03703]
- uvrD (NJ69_19315): DNA-dependent helicase II [K03657; EC 5.6.2.4]
- NJ69_17930: ATP-dependent exonuclease [K03657; EC 5.6.2.4]
- NJ69_18565: DNA polymerase I [K02335; EC 2.7.7.7]
- NJ69_04155: NAD-dependent DNA ligase LigA [K01972; EC 6.5.1.2]
- NJ69_08425: ATP-dependent DNA helicase [K10844; EC 5.6.2.3]
